A KEGG organism pathway
Organism: Pandoraea sputorum (Prokaryotes > Bacteria > Betaproteobacteria > Pandoraea)
The steps and any description are KEGG's general ones. This genome's genes are matched to them by orthology.
Only part of this genome's gene assignments is listed here.

Reactions
Cephalosporin C => (7R)-7-(5-Carboxy-5-oxopentanoyl)aminocephalosporinate. Cephalosporin C + H2O + Oxygen <=> (7R)-7-(5-Carboxy-5-oxopentanoyl)aminocephalosporinate + Ammonia + Hydrogen peroxide (R07400, EC 1.4.3.3). Catalysed by D-amino-acid oxidase: NA29_06815.

Name of this pathway: Penicillin and cephalosporin biosynthesis - Pandoraea sputorum
KEGG pathway pspu00311
Class: Metabolism > Biosynthesis of other secondary metabolites

Penicillins (Penams) and cephalosporins (cephems) are beta-lactam antibiotics containing 6-aminopenicillanate (6-APA) and 7-aminocephalosporanate (7-ACA) nuclei, respectively. 6-APA and 7-ACA are key intermediates for a variety of semisynthetic penicillin and cephalosporin derivatives. Penicillins are produced only by fungi, while cephalosporins (including cephamycins) are produced by fungi and bacteria. Both antibiotics are synthesized from L-2-aminoadipate, L-cysteine and L-valine through a common pathway. It starts with the condensation of these three amino acids by the non-ribosomal peptide synthetase to form the tripeptide delta-(L-2-aminoadipyl)-L-cysteinyl-D-valine (ACV). The linear ACV tripeptide is then converted to bicyclic isopenicillin N by isopenicillin N synthase, in which the beta-lactam ring is formed. Isopenicillin N is the branch point of penicillin and cephalosporin pathways.
